One subsystem of Aeromonadaceae.ensembl (danielriosgarza/NutritionOrNature), a genome-scale metabolic model of Aeromonas cavernicola: 6 reactions and 7 genes.
The model file names no subsystems; reactions are grouped by the subsystem or pathway that their identifiers have in BiGG, VMH, KEGG or MetaCyc, so a group may be only a fragment of its pathway.

- DNTP + H2O <-> PNP + H+ + DETP in the cytosol. rxn03721 (EC 3.1.8.1), encoded by 1006623.3.peg.1993 or 1006623.3.peg.1694.
- H2O + Paraoxon <-> PNP + Diethylphosphoric acid + H+ in the cytosol. rxn03837 (EC 3.1.8.1), encoded by 1006623.3.peg.1694 or 1006623.3.peg.1993.
- 4-Nitrophenyl phosphate + H2O -> Phosphate + PNP in the cytosol. 4-Nitrophenyl phosphate phosphohydrolase (EC 3.1.3.1, 3.1.3.2, 3.1.3.41), encoded by 1006623.3.peg.2994 or 1006623.3.peg.2993.
- H+ + 4-Hydroxybenzoate <-> CO2 + Phenol in the cytosol. 4-hydroxybenzoate carboxy-lyase (phenol-forming) (EC 4.1.1.61), encoded by 1006623.3.peg.1213.
- Benzamide + H2O -> NH3 + Benzoate in the cytosol. Acylamide aminohydrolase (EC 3.5.1.4), encoded by 129578.3.peg.2838.
- Dihydrophloroglucinol + H2O <-> H+ + 3-Hydroxy-5-oxohexanoate in the cytosol. rxn07622 (EC 3.7.1.-), encoded by 1907416.3.peg.2784.

Genes: 1006623.3.peg.1993, 1006623.3.peg.1694, 1006623.3.peg.2994, 1006623.3.peg.2993, 1006623.3.peg.1213, 129578.3.peg.2838, 1907416.3.peg.2784

Subsystem: Aminobenzoate degradation